# TGF-beta signaling pathway - Clinocottus analis (woolly sculpin)
KEGG pathway cana04350
Organism: Clinocottus analis (woolly sculpin) (Eukaryotes > Animals > Fishes > other Teleostei)
Derived from the reference map by orthology, which does not show that the pathway is active here.
Class: Environmental Information Processing > Signal transduction

The transforming growth factor-beta (TGF-beta) family members, which include TGF-betas, activins and bone morphogenetic proteins (BMPs), are structurally related secreted cytokines found in species ranging from worms and insects to mammals. A wide spectrum of cellular functions such as proliferation, apoptosis, differentiation and migration are regulated by TGF-beta family members. TGF-beta family member binds to the Type II receptor and recruits Type I, whereby Type II receptor phosphorylates and activates Type I. The Type I receptor, in turn, phosphorylates receptor-activated Smads ( R-Smads: Smad1, Smad2, Smad3, Smad5, and Smad8). Once phosphorylated, R-Smads associate with the co-mediator Smad, Smad4, and the heteromeric complex then translocates into the nucleus. In the nucleus, Smad complexes activate specific genes through cooperative interactions with other DNA-binding and coactivator (or co-repressor) proteins.

Interactions and regulation (reference wiring, genes placed by orthology)
* admp group (admp, bmp2b, bmp16, bmp4, bmp6, 137790038 [BMP2]) activates bmpr1bb group (bmpr1bb, bmpr1ba, acvr1l, 137779641 [BMPR1A], 137782601 [ACVR1]).
* bmpr1bb group activates smad1/smad5/smad9 by phosphorylation.
* bmpr1bb group binds acvr2aa/137803234 [BMPR2]/137793873 [ACVR2A] and the complex of hjv + neo1a.
* The complex of smad4a group (smad4a, smad10a, 137780908 [SMAD4], 137805112 [SMAD4]) + smad1/smad5/smad9 induces expression of 137780813 [HAMP].
* The complex of Fe3+ + tfa activates tfr1a/tfr1b.
* Fe3+ binds tfa.
* neo1a binds hjv.
* rgmd/rgma/rgmb binds bmpr1bb group.
* smad1/smad5/smad9 activates smad4a group.
* grem1a/grem1b/137780031 [GREM] inhibits bmp2b group (admp, bmp2b, bmp16, bmp4, bmp5, bmp6, bmp8a, gdf5, gdf6a, gdf6b, amh, 137790038 [BMP2], 137789166 [BMP7]).
* bmp2b group activates 137803234 [BMPR2].
* nbl1 inhibits bmp2b group.
* chrd inhibits bmp2b group.
* bmp16 group (admp, bmp2b, bmp16, bmp4, 137790038 [BMP2]) activates bmpr1bb group.
* nog1/nog2 inhibits bmp2b group.
* bambia inhibits bmpr1bb group.
* The complex of smad4a group + smad1/smad5/smad9 induces expression of id1 group (id1, id2a, id3, id4).
* mapk1/mapk3 inhibits smad1/smad5/smad9 and smad2 group (smad2, smad3b, 137805042 [SMAD2], 137781991 [SMAD3]).
* smad2 group activates smad4a group.
* tmem53/137791675 [TMEM53]/si:dkey-5i3.5 inhibits smad1/smad5/smad9.
* lemd3 inhibits smad1/smad5/smad9 and smad2 group.
* thbs1b/137787632 [THBS1] inhibits ltbp1.
* ltbp1 inhibits tgfb1a group (tgfb1a, tgfb2, tgfb5, tgfb3, 137785481 [TGFB3]).
* tgfb1a group activates tgfbr2l/tgfbr2b/137784531 [TGFBR2].
* tgfbr2l/tgfbr2b/137784531 [TGFBR2] activates 137795893 [RHOA]/137799864 [RHOA] and ppp2r1bb group (ppp2r1bb, ppp2cab, 137791075 [PPP2C], 137804858 [PPP2C]).
* ppp2r1bb group activates rps6kb1b/rps6kb1a/137799609 [RPS6KB] by dephosphorylation.
* 137795893 [RHOA]/137799864 [RHOA] activates rock1.
* dcn inhibits tgfb1a group.
* tnfa indirectly activates smad6b/137783379 [SMAD6].
* smad6b/137783379 [SMAD6] inhibits smad2 group and smad1/smad5/smad9.
* smad6b/137783379 [SMAD6] binds smurf2/smurf1/137795094 [SMURF].
* smurf2/smurf1/137795094 [SMURF] inhibits the complex of tgfbr2l/tgfbr2b/137784531 [TGFBR2] + tgfbr1b.
* bambia inhibits tgfbr1b.
* tgfbr1b activates smad2 group by phosphorylation.
* zfyve16/zfyve9b/zfyve9a dissociates from smad2 group.
* The complex of smad4a group + smad2 group activates the complex of 137782537 [TFDP1] + e2f5/e2f4/137784160 [E2F4_5] + rbl1/137784061 [RBL1].
* The complex of 137782537 [TFDP1] + e2f5/e2f4/137784160 [E2F4_5] + rbl1/137784061 [RBL1] represses expression of myca.
* myca inhibits cdkn2.
* The complex of skp1 + 137788714 [CUL1] + rbx1 inhibits smad2 group.
* skib/skia binds the complex of ncor1 + skila + sin3aa/137786009 [SIN3A].
* The complex of skib/skia + ncor1 + skila + sin3aa/137786009 [SIN3A] inhibits smad4a group.
* fmoda/fmodb inhibits tgfb1a group.
* emp3a/137800622 [EMP3] binds tgfbr2l/tgfbr2b/137784531 [TGFBR2].
* lrrc32/nrros/137795445 [LRRC32] activates tgfb1a group by binding.
* tgif1 inhibits smad2 group.
* The complex of sp1 + ep300b group (ep300b, ep300a, crebbpa, 137786873 [EP300]) induces expression of cdkn2.
* fsta inhibits inhbab/inhbaa.
* inhbab/inhbaa activates acvr2aa/137793873 [ACVR2A].
* inhbab/inhbaa inhibits tgfb1a group and spaw/ndr2/137784185 [NODAL].
* spaw/ndr2/137784185 [NODAL] activates acvr2aa/137793873 [ACVR2A].
* lft1 inhibits tgfb1a group and spaw/ndr2/137784185 [NODAL].
* bambia inhibits acvr1l/137782601 [ACVR1].
* acvr1l/137782601 [ACVR1] activates smad2 group by phosphorylation.
* 137782596 [ACVR1C] activates smad2 group by phosphorylation.
* The complex of smad4a group + smad2 group induces expression of pitx2.

Genes
* skp1 (137803106): S-phase kinase-associated protein 1 [K03094]
* tnfa (137801741): tumor necrosis factor superfamily, member 2 [K03156]
* 137788714: cullin 1 [K03347]
* ppp2r1bb (137790496): serine/threonine-protein phosphatase 2A regulatory subunit A [K03456]
* rbx1 (137786626): E3 ubiquitin-protein ligase RBX1 [K03868; EC 2.3.2.32]
* mapk1 (137779062): mitogen-activated protein kinase 1/3 [K04371; EC 2.7.11.24]
* mapk3 (137787155): mitogen-activated protein kinase 1/3 [K04371; EC 2.7.11.24]
* myca (137788715): Myc proto-oncogene protein [K04377]
* 137791075: serine/threonine-protein phosphatase 2A catalytic subunit [K04382; EC 3.1.3.16]
* ppp2cab (137802552): serine/threonine-protein phosphatase 2A catalytic subunit [K04382; EC 3.1.3.16]
* 137804858: serine/threonine-protein phosphatase 2A catalytic subunit [K04382; EC 3.1.3.16]
* tgfbr2l (137779371): TGF-beta receptor type-2 [K04388; EC 2.7.11.30]
* tgfbr2b (137781618): TGF-beta receptor type-2 [K04388; EC 2.7.11.30]
* 137784531: TGF-beta receptor type-2 [K04388; EC 2.7.11.30]
* 137786873: E1A/CREB-binding protein [K04498; EC 2.3.1.48]
* ep300b (137787260): E1A/CREB-binding protein [K04498; EC 2.3.1.48]
* ep300a (137789222): E1A/CREB-binding protein [K04498; EC 2.3.1.48]
* crebbpa (137795049): E1A/CREB-binding protein [K04498; EC 2.3.1.48]
* smad2 (137783517): mothers against decapentaplegic homolog 2 [K04500]
* 137805042: mothers against decapentaplegic homolog 2 [K04500]
* 137780908: mothers against decapentaplegic homolog 4 [K04501]
* smad4a (137784142): mothers against decapentaplegic homolog 4 [K04501]
* smad10a (137784452): mothers against decapentaplegic homolog 4 [K04501]
* 137805112: mothers against decapentaplegic homolog 4 [K04501]
* 137795893: rho-related GTP-binding protein RhoC-like [K04513]
* 137799864: rho-related GTP-binding protein RhoA-C-like [K04513]
* rock1 (137804269): Rho-associated protein kinase 1 [K04514; EC 2.7.11.39]
* ncor1 (137802799): nuclear receptor co-repressor 1 [K04650]
* chrd (137791121): chordin [K04657]
* nog1 (137786897): noggin [K04658]
* nog2 (137789790): noggin [K04658]
* dcn (137791437): decorin [K04660]
* fsta (137805325): follistatin [K04661]
* bmp4 (137787538): bone morphogenetic protein 4 [K04662]
* bmp5 (137779635): bone morphogenetic protein 5 [K04663]
* gdf5 (137796194): growth differentiation factor 5 [K04664]
* amh (137794665): anti-mullerian hormone [K04665]
* spaw (137779162): nodal [K04666]
* 137784185: nodal [K04666]
* ndr2 (137789559): nodal [K04666]
* inhbab (137781983): inhibin beta A chain [K04667]
* inhbaa (137788511): inhibin beta A chain [K04667]
* lft1 (137786015): left-right determination factor [K04668]
* 137793873: activin receptor type-2A [K04670; EC 2.7.11.30]
* acvr2aa (137803228): activin receptor type-2A [K04670; EC 2.7.11.30]
* 137803234: bone morphogenetic protein receptor type-2-like isoform X1 [K04671; EC 2.7.11.30]
* 137779641: bone morphogenetic protein receptor type-1A [K04673; EC 2.7.11.30]
* tgfbr1b (137788471): TGF-beta receptor type-1 [K04674; EC 2.7.11.30]
* 137782601: activin receptor type-1 [K04675; EC 2.7.11.30]
* acvr1l (137787533): activin receptor type-1 [K04675; EC 2.7.11.30]
* smad1 (137793089): mothers against decapentaplegic homolog 1 [K04676]
* 137783379: mothers against decapentaplegic homolog 6 [K04677]
* smad6b (137804239): mothers against decapentaplegic homolog 6 [K04677]
* smurf2 (137786334): E3 ubiquitin ligase SMURF1/2 [K04678; EC 2.3.2.26]
* smurf1 (137786503): E3 ubiquitin ligase SMURF1/2 [K04678; EC 2.3.2.26]
* 137795094: E3 ubiquitin ligase SMURF1/2 [K04678; EC 2.3.2.26]
* zfyve16 (137783595): MAD, mothers against decapentaplegic interacting protein [K04679]
* zfyve9b (137794703): MAD, mothers against decapentaplegic interacting protein [K04679]
* zfyve9a (137801930): MAD, mothers against decapentaplegic interacting protein [K04679]
* id1 (137796175): DNA-binding protein inhibitor ID1 [K04680]
* 137784061: retinoblastoma-like protein 1 [K04681]
* rbl1 (137796778): retinoblastoma-like protein 1 [K04681]
* e2f5 (137779152): transcription factor E2F4/5 [K04682]
* 137784160: transcription factor E2F4/5 [K04682]
* e2f4 (137804495): transcription factor E2F4/5 [K04682]
* 137782537: transcription factor Dp-1 [K04683]
* sp1 (137796064): transcription factor Sp1 [K04684]
* cdkn2 (137793158): cyclin-dependent kinase inhibitor 2B [K04685]
* pitx2 (137789145): paired-like homeodomain transcription factor 2 [K04686]
* rps6kb1b (137790372): ribosomal protein S6 kinase beta [K04688; EC 2.7.11.1]
* 137799609: ribosomal protein S6 kinase beta [K04688; EC 2.7.11.1]
* rps6kb1a (137802324): ribosomal protein S6 kinase beta [K04688; EC 2.7.11.1]
* tfr1a (137782038): transferrin receptor [K06503]
* tfr1b (137788913): transferrin receptor [K06503]
* neo1a (137782251): neogenin [K06766]
* fbn1 (137781403): fibrillin-1 isoform X1 [K06825]
* rgmb (137804907): RGM domain family member B [K06847]
* fmoda (137796575): fibromodulin [K08121]
* fmodb (137800903): fibromodulin [K08121]
* bambia (137788872): BMP and activin membrane-bound inhibitor [K10162]
* 137786009: paired amphipathic helix protein Sin3a [K11644]
* sin3aa (137803863): paired amphipathic helix protein Sin3a [K11644]
* tgfb1a (137790230): transforming growth factor beta-1 [K13375]
* tgfb2 (137781740): transforming growth factor beta-2 [K13376]
* tgfb5 (137789583): transforming growth factor beta-2 [K13376]
* 137785481: transforming growth factor beta-3 [K13377]
* tgfb3 (137787696): transforming growth factor beta-3 [K13377]
* 137782596: activin receptor type-1C [K13568; EC 2.7.11.30]
* bmpr1bb (137783662): bone morphogenetic protein receptor type-1B [K13578; EC 2.7.11.30]
* bmpr1ba (137805260): bone morphogenetic protein receptor type-1B [K13578; EC 2.7.11.30]
* tfa (137803484): transferrin [K14736]
* bmp6 (137788656): bone morphogenetic protein 6 [K16620]
* 137789166: bone morphogenetic protein 7-like [K16621]
* bmp8a (137784601): bone morphogenetic protein 8 [K16622]
* smad5 (137779384): mothers against decapentaplegic homolog 5 [K16790]
* smad9 (137802427): mothers against decapentaplegic homolog 9 [K16791]
* thbs1b (137785543): thrombospondin-1 [K16857]
* 137787632: thrombospondin 1 [K16857]
* id2a (137788236): DNA-binding protein inhibitor ID2 [K17693]
* id3 (137787657): DNA-binding protein inhibitor ID3 [K17694]
* id4 (137781759): DNA-binding protein inhibitor ID4 [K17695]
* skila (137804679): Ski-like protein [K18499]
* tgif1 (137788800): homeobox protein TGIF1 [K19383]
* lemd3 (137791477): inner nuclear membrane protein Man1 [K19410]
* nbl1 (137796657): neuroblastoma suppressor of tumorigenicity 1 [K19558]
* ltbp1 (137779566): latent transforming growth factor beta binding protein 1 [K19559]
* gdf6a (137781595): growth differentiation factor 6 [K20012]
* gdf6b (137784642): growth differentiation factor 6 [K20012]
* admp (137782312): bone morphogenetic protein 2 [K21283]
* bmp2b (137785534): bone morphogenetic protein 2 [K21283]
* 137790038: bone morphogenetic protein 2 [K21283]
* bmp16 (137790616): bone morphogenetic protein 2 [K21283]
* rgmd (137794753): repulsive guidance molecule A [K23096]
* rgma (137804365): repulsive guidance molecule A [K23096]
* hjv (137780907): hemojuvelin [K23100]
* 137780813: hepcidin-like [K23106]
* 137780031: gremlin [K23318]
* grem1a (137785880): gremlin [K23318]
* grem1b (137787954): gremlin [K23318]
* 137785336: thrombospondin type-1 domain-containing protein 4 [K23377]
* adamtsl7 (137794804): thrombospondin type-1 domain-containing protein 4 [K23377]
* 137781991: mothers against decapentaplegic homolog 3 [K23605]
* smad3b (137803728): mothers against decapentaplegic homolog 3 [K23605]
* emp3a (137796677): epithelial membrane protein 3 [K26257]
* 137800622: epithelial membrane protein 3 [K26257]
* 137795445: transforming growth factor beta activator LRRC32 [K26316]
* lrrc32 (137802237): transforming growth factor beta activator LRRC32 [K26316]
* nrros (137788951): transforming growth factor beta activator LRRC33 [K26317]
* skib (137796931): Ski oncogene [K26503]
* skia (137801096): Ski oncogene [K26503]
* tmem53 (137782063): transmembrane protein 53 [K28359]
* 137791675: transmembrane protein 53 [K28359]
* si:dkey-5i3.5 (137804264): transmembrane protein 53 [K28359]
